MapMan bin: Cell cycle organisation > organelle division > plastid division > peptidoglycan system > UDP-N-acetylmuramic acid pentapeptide formation
Species: Oropetium thomaeum
Database: MapMan bin assignment (PLAZA 5.0)
Identifier: 13.6.1.8.2
Parent bin: Cell cycle organisation > organelle division > plastid division > peptidoglycan system
Child terms with annotated genes: Cell cycle organisation > organelle division > plastid division > peptidoglycan system > UDP-N-acetylmuramic acid pentapeptide formation > enzyme MurE (1); Cell cycle organisation > organelle division > plastid division > peptidoglycan system > UDP-N-acetylmuramic acid pentapeptide formation > D-alanine:D-alanine ligase (DDL) (1)

Cell cycle organisation > organelle division > plastid division > peptidoglycan system > UDP-N-acetylmuramic acid pentapeptide formation > enzyme MurE (1):
Ot_Chr1_g22050

Cell cycle organisation > organelle division > plastid division > peptidoglycan system > UDP-N-acetylmuramic acid pentapeptide formation > D-alanine:D-alanine ligase (DDL) (1):
Ot_Chr7_g10131
